EMBL GEMs Clostridium neonatale LCDC no 99 A 005: genome-scale metabolic model of Clostridium neonatale LCDC no 99 A 005
Built automatically with CarveMe from the RefSeq genome (Machado et al. 2018, PMID 30192979).

The model has 1428 reactions, 1032 metabolites and 810 genes. Metabolites by compartment: cytosol 716, extracellular space 170, periplasm 146.
The model file names no subsystems; reactions are grouped by the subsystem or pathway that their identifiers have in BiGG, VMH, KEGG or MetaCyc, so a group may be only a fragment of its pathway.

Subsystems (reactions, genes):
- Exchange and demand reactions: 171, 0
- Transport, Inner Membrane: 109, 67
- Cell Envelope Biosynthesis: 103, 45
- Glycerophospholipid metabolism: 94, 17
- Transport: 91, 114
- Alternate Carbon Metabolism: 89, 102
- Nucleotide Salvage Pathway: 89, 53
- Cofactor and Prosthetic Group Biosynthesis: 83, 73
- Transport, Outer Membrane Porin: 64, 3
- Membrane Lipid Metabolism: 44, 15
- Transport, extracellular: 31, 25
- Arginine and proline metabolism: 25, 24
- Inorganic Ion Transport and Metabolism: 25, 12
- Purine and Pyrimidine Biosynthesis: 23, 26
- Tyrosine, Tryptophan, and Phenylalanine Metabolism: 22, 28
- Methionine Metabolism: 19, 18
- Glycolysis / Gluconeogenesis: 19, 34
- Reactions with no subsystem: 19, 19
- Valine, leucine, and isoleucine metabolism: 15, 13
- Threonine and Lysine Metabolism: 13, 19
- Murein Recycling: 12, 5
- Cysteine Metabolism: 12, 17
- Carbohydrates and related molecules: 11, 8
- Pentose phosphate pathway: 11, 15
- Transport, Outer Membrane: 10, 3
- Amino acids and related molecules: 10, 6
- Histidine metabolism: 10, 15
- Alanine and Aspartate Metabolism: 9, 14
- Citric Acid Cycle: 8, 6
- Pyruvate metabolism: 7, 9
- Folate Metabolism: 7, 7
- Galactose metabolism: 6, 3
- Nitrogen metabolism: 6, 3
- Methylglyoxal Metabolism: 6, 11
- Oxidative Phosphorylation: 6, 6
- Amino Acid Metabolism: 6, 5
- Glycine and Serine Metabolism: 6, 13
- Xylan Metabolism: 6, 4
- Starch and sucrose metabolism: 5, 7
- Pyrimidine metabolism: 5, 5
- Energy Metabolism: 5, 7
- NAD Metabolism: 5, 4
- Lipids: 4, 2
- Vitamins and Cofactor Biosynthesis: 4, 4
- Aromatic Compound degradation: 4, 1
- Butanoate metabolism: 4, 4
- Lysine biosynthesis: 3, 2
- Nucleotide Metabolism: 3, 3
- Glycerolipid metabolism: 3, 6
- Sulfur metabolism: 3, 2
- Purine metabolism: 3, 2
- Starch metabolism: 3, 2
- Folate biosynthesis: 3, 0
- Fatty Acid Metabolism: 3, 0
- Fructose and mannose metabolism: 3, 4
- Murein Biosynthesis: 3, 5
- Anaplerotic Reactions: 3, 2
- Fatty Acid Degradation: 2, 2
- Tryptophan metabolism: 2, 6
- ATP-driven transport: 2, 8
- cyanophycin metabolism: 2, 2
- Secondary transporters: 2, 2
- Riboflavin metabolism: 2, 2
- Phosphate and sulfur: 2, 0
- Glutamate metabolism: 2, 4
- Glucan Metabolism: 2, 3
- Glyoxylate and dicarboxylate metabolism: 2, 4
- Central Metabolism: 2, 3
- Laminarine Metabolism: 2, 3
- Biomass and maintenance functions: 2, 4
- Benzoate degradation: 1, 1
- Urea cycle and metabolism of amino groups: 1, 2
- Vitamins & Cofactor Biosynthesis: 1, 1
- Pyruvate Met: 1, 1
- Nucleotides and nucleic acids: 1, 1
- Thiamine metabolism: 1, 1
- IMP Biosynthesis: 1, 1
- Stickland Reaction: 1, 1
- Ubiquinone Biosynthesis: 1, 0
- Phenylalanine, tyrosine and tryptophan biosynthesis: 1, 2
- Alternate Carbon and Nitrogen source, Amines and Polyamines Metabolism: 1, 0
- Coenzymes and prosthetic groups: 1, 1
- Cellulose Metabolism: 1, 1
- Other Amino Acid Metabolism: 1, 1
- Phenylacetyl-CoA pathway: 1, 0
- Pyrimidine catabolism: 1, 1
- Membrane bioenergetics: 1, 1
- Glyoxylate Metabolism: 1, 1
- Glycogen Metabolism: 1, 1
- Glutathione metabolism: 1, 1
- Nitrite metabolism: 1, 2
- 1 2 Propanediol Catabolism: 1, 1
- Nicotinate and nicotinamide metabolism: 1, 1
- Nitrate Reduction Pathway: 1, 0
- Aromatic Acid Breakdown: 1, 2
- TCA cycle: 1, 1
- Phenylalanine metabolism: 1, 0
- Vitamin B6 metabolism: 1, 0
- Raffinose Metabolism: 1, 3
- Nucleotides: 1, 2
- Alanine, aspartate and glutamate metabolism: 1, 1
- Oxidoreduction of electron transfer metabolites: 1, 1
- Lipopolysaccharide biosynthesis: 1, 1
- Cofactor and Prosthetic Group Metabolism: 1, 4
- Glycine, serine, alanine, and threonine metabolism: 1, 1
- Aminosugar metabolism: 1, 1

Biomass reaction Biomass reaction: 0.000215957 10-Formyltetrahydrofolate + 0.497466 L-Alanine + 0.000215957 S-Adenosyl-L-methionine + 0.286451 L-Arginine + 0.233442 L-Asparagine + 0.233442 L-Aspartate + 52.4155 ATP + 0.00504062 Calcium + 0.00504062 Chloride + 0.000557809 Coenzyme A + 9.68419e-05 Co2+ + 0.129292 CTP + 0.000686609 Cu2+ + 0.0886878 L-Cysteine + 0.0253397 DATP + 0.0261638 DCTP + 0.0261638 DGTP + 0.0253397 DTTP + 0.000215957 Flavin adenine dinucleotide oxidized + 0.00650293 Fe2+ + 0.00756142 Fe3+ + 0.254849 L-Glutamine + 0.254849 L-Glutamate + 0.59329 Glycine + 0.208303 GTP + 47.0666 H2O + 0.0917461 L-Histidine + 0.281354 L-Isoleucine + 0.189029 Potassium + 0.436303 L-Leucine + 0.332324 L-Lysine + 0.148832 L-Methionine + 0.00840103 Magnesium + 0.000215957 5,10-Methylenetetrahydrofolate + 0.000669178 Mn2+ + 9.68419e-05 Menaquinol 8 + 0.00177318 Nicotinamide adenine dinucleotide + 0.000432883 Nicotinamide adenine dinucleotide phosphate + 0.179414 L-Phenylalanine + 0.214074 L-Proline + 0.000215957 Pyridoxal 5'-phosphate + 0.000215957 Riboflavin + 0.208977 L-Serine + 0.004201 Sulfate + 0.000215957 5,6,7,8-Tetrahydrofolate + 0.000215957 Thiamine diphosphate + 0.245675 L-Threonine + 0.0550478 L-Tryptophan + 0.133541 L-Tyrosine + 0.0968419 Undecaprenyl-diphospho-N-acetylmuramoyl-(N-acetylglucosamine)-L-ala-D-glu-meso-2,6-diaminopimeloyl-D-ala-D-ala + 0.139553 UTP + 0.409798 L-Valine + 0.000330231 Zinc => 52.2462 ADP + 52.2462 H+ + 52.242 Phosphate + 0.749462 Diphosphate